7,8-dihydroneopterin triphosphate biosynthesis in Bursaphelenchus okinawaensis

Class: Cofactor biosynthesis. Proteins placed by automatic annotation (unreviewed entries).

Sub-pathway: 7,8-dihydroneopterin triphosphate from GTP
Step 1 of 1: GTP cyclohydrolase I (EC 3.5.4.16). Genes: BOKJ2_LOCUS9707 (A0A811L332)
  GTP + H2O = 7,8-dihydroneopterin 3'-triphosphate + formate + H(+) [RHEA:17473]
